Prephenate biosynthesis in Metabacillus sediminilitoris

Class: Metabolic intermediate biosynthesis. Proteins placed by automatic annotation (unreviewed entries).

Sub-pathway: prephenate from chorismate
Step 1 of 1: chorismate mutase (EC 5.4.99.5). Genes: aroH (E6W99_00295, A0A4S4C6G3)
  chorismate = prephenate [RHEA:13897]
